Alpha-ribazole biosynthesis in Bacillus benzoevorans

Class: Nucleoside biosynthesis. Proteins placed by automatic annotation (unreviewed entries).

Sub-pathway: alpha-ribazole from 5,6-dimethylbenzimidazole
Step 1 of 2: nicotinate-nucleotide--dimethylbenzimidazole phosphoribosyltransferase (EC 2.4.2.21). Genes: cobT (HNR53_000514, A0A7X0HNM1)
  5,6-dimethylbenzimidazole + nicotinate beta-D-ribonucleotide = alpha-ribazole 5'-phosphate + nicotinate + H(+) [RHEA:11196]
